A KEGG organism pathway
Organism: Candidatus Bathyarchaeota archaeon BA2 (Prokaryotes > Archaea > Bathyarchaeota > unclassified Bathyarchaeota)
Genes are placed on KEGG's reference pathway by orthology. The organism may not use every step.
Only part of this genome's gene assignments is listed here.

Reaction sequence 1
Step 1: Pyruvate => (R)-2-Methylmalate. Acetyl-CoA + Pyruvate + H2O <=> (R)-2-Methylmalate + CoA (R07399, EC 2.3.3.21). Catalysed by (R)-citramalate synthase: cimA (AOA66_1694).
Step 2: (R)-2-Methylmalate => 2-Methylmaleate. (R)-2-Methylmalate <=> 2-Methylmaleate + H2O (R03896, EC 4.2.1.35). Catalysed by 3-isopropylmalate/(R)-2-methylmalate dehydratase large subunit: leuC (AOA66_0678); 3-isopropylmalate/(R)-2-methylmalate dehydratase small subunit: leuD (AOA66_0679).
Step 3: 2-Methylmaleate => D-erythro-3-Methylmalate. 2-Methylmaleate + H2O <=> D-erythro-3-Methylmalate (R03898, EC 4.2.1.35). Catalysed by 3-isopropylmalate/(R)-2-methylmalate dehydratase large subunit: leuC; 3-isopropylmalate/(R)-2-methylmalate dehydratase small subunit: leuD.
Step 4: D-erythro-3-Methylmalate => 2-Oxobutanoate. 2-Oxobutanoate + CO2 + NADH + H+ <=> D-erythro-3-Methylmalate + NAD+ (R00994, EC 1.1.1.85). Catalysed by 3-isopropylmalate dehydrogenase: leuB_1 (AOA66_0536), leuB_2 (AOA66_0680).

Reaction sequence 2
Step 1: 3-Methyl-2-oxobutanoic acid + Acetyl-CoA => alpha-Isopropylmalate. alpha-Isopropylmalate + CoA <=> Acetyl-CoA + 3-Methyl-2-oxobutanoic acid + H2O (R01213, EC 2.3.3.13). Catalysed by 2-isopropylmalate synthase: leuA_2 (AOA66_0681).
Step 2: alpha-Isopropylmalate <=> (2R,3S)-3-Isopropylmalate. alpha-Isopropylmalate <=> 2-Isopropylmaleate + H2O (R03968, EC 4.2.1.33). Catalysed by 3-isopropylmalate/(R)-2-methylmalate dehydratase large subunit: leuC; 3-isopropylmalate/(R)-2-methylmalate dehydratase small subunit: leuD. Then: (2R,3S)-3-Isopropylmalate <=> 2-Isopropylmaleate + H2O (R04001, EC 4.2.1.33). Catalysed by 3-isopropylmalate/(R)-2-methylmalate dehydratase large subunit: leuC; 3-isopropylmalate/(R)-2-methylmalate dehydratase small subunit: leuD.
Step 3: (2R,3S)-3-Isopropylmalate => 4-Methyl-2-oxopentanoate. (2R,3S)-3-Isopropylmalate + NAD+ <=> (2S)-2-Isopropyl-3-oxosuccinate + NADH + H+ (R04426, EC 1.1.1.85). Catalysed by 3-isopropylmalate dehydrogenase: leuB_1, leuB_2. Then: 4-Methyl-2-oxopentanoate + CO2 <=> (2S)-2-Isopropyl-3-oxosuccinate (R01652). Non-enzymatic.

Reaction sequence 3 (genes listed for only part of it)
Step 1: Pyruvate => (S)-2-Acetolactate. (S)-2-Acetolactate + CO2 <=> 2 Pyruvate (R00226, EC 2.2.1.6). Catalysed by acetolactate synthase I/II/III large subunit: AOA66_1695; acetolactate synthase I/III small subunit: AOA66_1696.
Step 2: (S)-2-Acetolactate <=> 3-Hydroxy-3-methyl-2-oxobutanoic acid (R05071, EC 1.1.1.86). Catalysed by ketol-acid reductoisomerase: AOA66_1697.
Step 3: 3-Hydroxy-3-methyl-2-oxobutanoic acid <=> (R)-2,3-Dihydroxy-3-methylbutanoate. (R)-2,3-Dihydroxy-3-methylbutanoate + NADP+ <=> 3-Hydroxy-3-methyl-2-oxobutanoic acid + NADPH + H+ (R04440, EC 1.1.1.86). Catalysed by ketol-acid reductoisomerase: AOA66_1697.
  Alternative to steps 2-3: (S)-2-Acetolactate => (R)-2,3-Dihydroxy-3-methylbutanoate. (R)-2,3-Dihydroxy-3-methylbutanoate + NADP+ <=> (S)-2-Acetolactate + NADPH + H+ (R04439, EC 1.1.1.86). Catalysed by ketol-acid reductoisomerase: AOA66_1697.
Step 4: (R)-2,3-Dihydroxy-3-methylbutanoate => 3-Methyl-2-oxobutanoic acid. (R)-2,3-Dihydroxy-3-methylbutanoate <=> 3-Methyl-2-oxobutanoic acid + H2O (R04441, EC 4.2.1.9). Catalysed by dihydroxy-acid dehydratase: AOA66_1693.
Step 5: 3-Methyl-2-oxobutanoic acid => L-Valine. Reaction R01214.
Step 6: New starting compound: 2-Oxobutanoate => (S)-2-Aceto-2-hydroxybutanoate. Pyruvate + 2-Oxobutanoate <=> (S)-2-Aceto-2-hydroxybutanoate + CO2 (R08648, EC 2.2.1.6). Catalysed by acetolactate synthase I/II/III large subunit: AOA66_1695; acetolactate synthase I/III small subunit: AOA66_1696.
Step 7: (S)-2-Aceto-2-hydroxybutanoate <=> (R)-3-Hydroxy-3-methyl-2-oxopentanoate (R05069, EC 1.1.1.86). Catalysed by ketol-acid reductoisomerase: AOA66_1697.
Step 8: (R)-3-Hydroxy-3-methyl-2-oxopentanoate <=> (R)-2,3-Dihydroxy-3-methylpentanoate. (R)-2,3-Dihydroxy-3-methylpentanoate + NADP+ <=> (R)-3-Hydroxy-3-methyl-2-oxopentanoate + NADPH + H+ (R05068, EC 1.1.1.86). Catalysed by ketol-acid reductoisomerase: AOA66_1697.
Step 9: (R)-2,3-Dihydroxy-3-methylpentanoate => (S)-3-Methyl-2-oxopentanoic acid. (R)-2,3-Dihydroxy-3-methylpentanoate <=> (S)-3-Methyl-2-oxopentanoic acid + H2O (R05070, EC 4.2.1.9). Catalysed by dihydroxy-acid dehydratase: AOA66_1693.
Step 10: (S)-3-Methyl-2-oxopentanoic acid => L-Isoleucine. Reaction R02199.

Further reactions
  L-Threonine => 2-Oxobutanoate. L-Threonine <=> 2-Oxobutanoate + Ammonia (R00996, EC 4.3.1.19). Catalysed by threonine dehydratase: thrC_3 (AOA66_1339).

The pathway described above: Valine, leucine and isoleucine biosynthesis - Candidatus Bathyarchaeota archaeon BA2
KEGG pathway barb00290
Class: Metabolism > Amino acid metabolism

Modules complete in this genome
  Isoleucine biosynthesis, pyruvate => 2-oxobutanoate (M00535)
  Leucine biosynthesis, 2-oxoisovalerate => 2-oxoisocaproate (M00432)
